A KEGG organism pathway
Organism: Microbacterium oxydans (Prokaryotes > Bacteria > Actinomycetota > Microbacterium)
The steps and any description are KEGG's general ones. This genome's genes are matched to them by orthology.

Reactions
* L-Aspartate => 4-Phospho-L-aspartate. ATP + L-Aspartate <=> ADP + 4-Phospho-L-aspartate (R00480, EC 2.7.2.4). Catalysed by aspartate kinase: ask (CVS54_02878).
* Pyruvate + L-Aspartate 4-semialdehyde => (2S,4S)-4-Hydroxy-2,3,4,5-tetrahydrodipicolinate. L-Aspartate 4-semialdehyde + Pyruvate <=> (2S,4S)-4-Hydroxy-2,3,4,5-tetrahydrodipicolinate + H2O (R10147, EC 4.3.3.7). Catalysed by 4-hydroxy-tetrahydrodipicolinate synthase: dapA_1 (CVS54_02135), dapA_2 (CVS54_03640).
* (2S,4S)-4-Hydroxy-2,3,4,5-tetrahydrodipicolinate => 2,3,4,5-Tetrahydrodipicolinate. 2,3,4,5-Tetrahydrodipicolinate + NAD+ + H2O <=> (2S,4S)-4-Hydroxy-2,3,4,5-tetrahydrodipicolinate + NADH + H+ (R04198, EC 1.17.1.8). Catalysed by 4-hydroxy-tetrahydrodipicolinate reductase: dapB (CVS54_02145).
* (2S,4S)-4-Hydroxy-2,3,4,5-tetrahydrodipicolinate => 2,3,4,5-Tetrahydrodipicolinate. 2,3,4,5-Tetrahydrodipicolinate + NADP+ + H2O <=> (2S,4S)-4-Hydroxy-2,3,4,5-tetrahydrodipicolinate + NADPH + H+ (R04199, EC 1.17.1.8). Catalysed by 4-hydroxy-tetrahydrodipicolinate reductase: dapB.

Other genes on the map
* asd (CVS54_02877): Aspartate-semialdehyde dehydrogenase [K00133; EC 1.2.1.11]

This pathway is Monobactam biosynthesis - Microbacterium oxydans.
KEGG pathway moy00261
Class: Metabolism > Biosynthesis of other secondary metabolites
